# OMERI01G33900 targets

Organism: Oryza meridionalis
Source: PlantRegMap
Method: promoter scan with the factor's binding motif, no further support

Genes with the motif in their promoter (343):
OMERI02G06890 OMERI01G03540 OMERI11G09930 OMERI12G09200 OMERI05G00120 OMERI06G00450 OMERI04G14980 OMERI08G09740 OMERI01G28880 OMERI06G06890 OMERI07G00410 OMERI01G32840 OMERI09G00770 OMERI01G31560 OMERI10G05120 OMERI02G30520 OMERI08G15270 OMERI07G20560 OMERI05G01400 OMERI01G08240 OMERI11G16170 OMERI02G08160 NCRNA_743 OMERI04G24280 OMERI06G04970
OMERI01G28890 OMERI12G07020 OMERI11G15370 OMERI01G38170 OMERI05G08490 OMERI11G03970 OMERI08G15260 OMERI05G05980 OMERI08G01450 OMERI05G00690 OMERI01G10880 OMERI07G06010 OMERI08G02460 OMERI08G04770 OMERI07G01900 OMERI01G16340 OMERI10G10250 TRNA_173 OMERI01G31970 OMERI12G01530 OMERI05G04240 OMERI12G09190 OMERI03G23720 OMERI12G12950 OMERI07G12330
NCRNA_6817 OMERI02G12660 OMERI03G15680 OMERI02G19280 OMERI06G14500 OMERI11G16070 OMERI09G03310 NCRNA_7085 OMERI06G07300 OMERI01G18580 OMERI12G08080 OMERI03G07560 OMERI03G00460 NCRNA_364 OMERI07G08960 OMERI05G03780 OMERI05G11270 OMERI09G14890 NCRNA_2053 OMERI03G29510 TRNA_558 OMERI03G04420 OMERI11G03870 OMERI03G07890 OMERI06G07100
OMERI04G17940 OMERI12G03790 OMERI05G06360 OMERI07G17820 NCRNA_347 OMERI11G13210 OMERI06G22440 OMERI10G12110 OMERI10G09270 OMERI02G22960 OMERI02G01260 OMERI06G21550 OMERI01G42300 OMERI03G27040 OMERI07G03200 OMERI10G07720 OMERI08G08250 NCRNA_6763 OMERI05G17030 OMERI05G08730 OMERI11G00560 OMERI03G30060 OMERI01G16330 OMERI03G16990 TRNA_405
OMERI03G04950 OMERI07G22110 OMERI01G17880 OMERI02G09090 TRNA_447 OMERI11G04470 OMERI02G35410 OMERI05G00990 OMERI07G19260 OMERI06G23520 OMERI05G07860 OMERI03G30290 OMERI05G00210 OMERI06G07870 OMERI11G01370 OMERI09G12470 OMERI01G13910 OMERI10G13300 NCRNA_625 OMERI03G09210 TRNA_376 OMERI01G42350 NCRNA_734 OMERI03G28330 OMERI04G10080
OMERI06G14030 OMERI08G02530 OMERI02G05910 OMERI10G13200 OMERI05G17680 OMERI03G09050 OMERI08G10870 OMERI04G25050 TRNA_286 OMERI01G16500 OMERI06G16990 OMERI07G22790 NCRNA_744 OMERI04G09640 NCRNA_2051 OMERI02G14300 OMERI04G26060 OMERI07G10240 OMERI03G15300 OMERI08G01850 OMERI01G08110 OMERI04G21800 OMERI07G13180 OMERI10G01850 OMERI04G15240
NCRNA_1408 OMERI02G32040 OMERI09G05450 OMERI04G07520 OMERI06G00890 OMERI12G05390 OMERI04G19870 OMERI05G14110 OMERI02G28010 OMERI11G18770 OMERI01G15840 OMERI02G26540 OMERI01G12810 OMERI03G24520 OMERI02G05790 OMERI03G31810 OMERI02G13470 OMERI09G13460 OMERI10G04010 OMERI11G04270 OMERI01G00340 OMERI03G04120 OMERI08G11070 OMERI01G40480 OMERI10G15180
OMERI04G06550 OMERI04G04970 OMERI02G19250 OMERI03G00700 OMERI05G03400 OMERI07G23880 OMERI01G12570 OMERI11G11840 OMERI12G08740 OMERI11G05370 OMERI01G19060 OMERI07G10580 NCRNA_1339 OMERI11G04180 OMERI06G21390 OMERI04G16470 OMERI06G05570 OMERI02G26530 OMERI01G28210 OMERI05G12990 OMERI01G29560 OMERI02G08740 OMERI08G10510 OMERI03G04010 OMERI02G20150
OMERI09G12560 OMERI06G04990 OMERI01G39770 OMERI01G19260 OMERI07G08890 OMERI03G16010 OMERI04G02280 OMERI01G01400 OMERI08G03590 OMERI01G28750 OMERI02G05730 OMERI08G03300 TRNA_417 OMERI03G23390 OMERI01G00630 OMERI07G04040 OMERI06G02220 OMERI07G11440 OMERI10G05490 OMERI08G13710 OMERI01G31360 OMERI03G25150 OMERI08G07190 OMERI03G15460 OMERI11G09120
NCRNA_7003 OMERI01G07700 OMERI02G14140 OMERI07G07220 OMERI03G13610 OMERI11G10760 NCRNA_350 OMERI11G00250 NCRNA_724 OMERI07G20700 OMERI02G15570 OMERI02G02370 OMERI08G17500 OMERI02G00650 OMERI04G15540 NCRNA_6834 OMERI02G18000 NCRNA_1246 OMERI09G12950 OMERI03G10150 OMERI08G11590 NCRNA_634 OMERI03G27030 OMERI04G07620 OMERI06G17350
OMERI06G07530 OMERI09G03850 OMERI04G10670 OMERI06G14930 NCRNA_1313 OMERI05G04090 OMERI01G11410 NCRNA_533 OMERI05G03190 OMERI02G22950 NCRNA_6765 OMERI03G20420 OMERI07G08310 NCRNA_175 OMERI06G21820 OMERI02G24130 OMERI02G33560 OMERI01G08500 OMERI06G14800 OMERI01G28170 OMERI08G02720 OMERI02G00960 OMERI01G11480 TRNA_460 TRNA_549
OMERI04G05600 OMERI03G35540 OMERI02G01480 OMERI12G12300 OMERI02G25650 OMERI11G00260 OMERI02G16890 TRNA_203 OMERI11G14720 OMERI02G24900 OMERI04G10750 OMERI08G03330 OMERI08G03530 OMERI08G06290 OMERI07G07890 NCRNA_739 OMERI11G12140 OMERI10G13140 OMERI11G19160 OMERI04G01000 OMERI09G04240 OMERI05G05040 OMERI04G19310 OMERI01G23910 OMERI12G11660
OMERI11G05960 OMERI02G14660 OMERI07G05390 OMERI02G17800 OMERI10G02580 OMERI01G02860 OMERI05G12090 OMERI06G03430 OMERI01G17670 OMERI02G09690 OMERI11G15180 OMERI04G04880 OMERI05G13600 OMERI08G03490 OMERI12G08930 OMERI12G00710 OMERI01G41130 OMERI11G16590 OMERI01G20720 OMERI01G40500 OMERI07G23440 OMERI07G13420 OMERI10G10100 OMERI05G17590 OMERI09G05670
OMERI04G21370 OMERI01G18690 OMERI11G16580 OMERI01G28920 OMERI02G03750 OMERI02G34810 OMERI03G25980 OMERI05G12630 OMERI11G16490 OMERI01G04850 OMERI05G08100 OMERI05G03180 OMERI05G04590 OMERI04G06400 OMERI03G07900 OMERI01G22210 OMERI12G08870 OMERI03G33110
